Organism: Beta vulgaris subsp. vulgaris
Source: MapMan bin assignment (MapMan store resource 534)

Genes assigned to this bin (2):
- bv5_114720_jgyx
- bv2_034090_iqff

MapMan bin: RNA biosynthesis > transcriptional regulation > NIN-like  transcription factor superfamily > transcription factor (RKD)
Identifier: 15.5.6.1
Parent bin: RNA biosynthesis > transcriptional regulation > NIN-like  transcription factor superfamily
